MapMan bin: Protein biosynthesis > organelle translation machineries > peptide deformylation > PDF formylmethionine deformylase
Species: Ostreococcus lucimarinus
Database: MapMan bin assignment (Mercator4 X4, Ensembl Plants 39)
Identifier: 17.6.6.1
Parent bin: Protein biosynthesis > organelle translation machineries > peptide deformylation

Genes assigned to this bin (2):
- PDF1A (Peptide deformylase, mitochondrial)
- PDF1B (Peptide deformylase, organellar)
